Organism: Pseudohalioglobus lutimaris. Proteins placed by automatic annotation (unreviewed entries).

Member: glucose-1-phosphate adenylyltransferase (EC 2.7.7.27). Genes: glgC (C0039_12240, A0A2N5X219)
  alpha-D-glucose 1-phosphate + ATP + H(+) = ADP-alpha-D-glucose + diphosphate [RHEA:12120]
Member: starch synthase (EC 2.4.1.21). Genes: glgA (C0039_12250, A0A2N5X217)
  [(1->4)-alpha-D-glucosyl](n) + ADP-alpha-D-glucose = [(1->4)-alpha-D-glucosyl](n+1) + ADP + H(+) [RHEA:18189]
Other members. Genes: glgB (C0039_12245, A0A2N5X227), glgB (C0039_06610, A0A2N5X5B0)

Pathway: glycogen biosynthesis (glycan biosynthesis) in Pseudohalioglobus lutimaris.
